Organism: Medicago truncatula
Source: PlantRegMap
Method: promoter scan with the factor's binding motif, no further support

Genes with the motif in their promoter (959):
Medtr0002s0730 Medtr0004s0360 Medtr0012s0070 Medtr0012s0150 Medtr0019s0110 Medtr0019s0190 Medtr0029s0060 Medtr0029s0160 Medtr0030s0270 Medtr0030s0370 Medtr0032s0120 Medtr0034s0130 Medtr0036s0240 Medtr0040s0140 Medtr0044s0160 Medtr0048s0020 Medtr0057s0130 Medtr0072s0060 Medtr0080s0060 Medtr0099s0120 Medtr0105s0060 Medtr0105s0100 Medtr0105s0110 Medtr0125s0030 Medtr0126s0010
Medtr0128s0070 Medtr0142s0010 Medtr0152s0090 Medtr0152s0120 Medtr0154s0020 Medtr0154s0040 Medtr0186s0030 Medtr0187s0020 Medtr0189s0030 Medtr0220s0080 Medtr0320s0040 Medtr0345s0020 Medtr0391s0020 Medtr0393s0050 Medtr0418s0050 Medtr0465s0020 Medtr0474s0020 Medtr0488s0020 Medtr0491s0030 Medtr0534s0010 Medtr0553s0050 Medtr0689s0010 Medtr0707s0020 Medtr0732s0040 Medtr0733s0010
Medtr0848s0010 Medtr0853s0010 Medtr0893s0020 Medtr1030s0010 Medtr1155s0010 Medtr1176s0010 Medtr1246s0010 Medtr1325s0010 Medtr1384s0010 Medtr1597s0010 Medtr1778s0010 Medtr1g007190 Medtr1g007345 Medtr1g007380 Medtr1g007870 Medtr1g009240 Medtr1g011810 Medtr1g012200 Medtr1g012650 Medtr1g012840 Medtr1g013760 Medtr1g015730 Medtr1g017400 Medtr1g018930 Medtr1g018990
Medtr1g019660 Medtr1g021070 Medtr1g021835 Medtr1g022440 Medtr1g023460 Medtr1g024065 Medtr1g025410 Medtr1g025430 Medtr1g025600 Medtr1g025830 Medtr1g027850 Medtr1g028560 Medtr1g031720 Medtr1g033270 Medtr1g035700 Medtr1g036260 Medtr1g036660 Medtr1g037560 Medtr1g037820 Medtr1g038700 Medtr1g038710 Medtr1g040190 Medtr1g040460 Medtr1g041210 Medtr1g042850
Medtr1g043040 Medtr1g043390 Medtr1g043590 Medtr1g044185 Medtr1g044580 Medtr1g044650 Medtr1g046390 Medtr1g046660 Medtr1g048350 Medtr1g049020 Medtr1g050370 Medtr1g050385 Medtr1g050418 Medtr1g050512 Medtr1g050740 Medtr1g051605 Medtr1g052850 Medtr1g052855 Medtr1g054150 Medtr1g054185 Medtr1g054340 Medtr1g054585 Medtr1g054710 Medtr1g056240 Medtr1g057600
Medtr1g058560 Medtr1g059830 Medtr1g059900 Medtr1g061170 Medtr1g061260 Medtr1g066910 Medtr1g066940 Medtr1g066990 Medtr1g070185 Medtr1g070320 Medtr1g070375 Medtr1g070385 Medtr1g071170 Medtr1g071850 Medtr1g074260 Medtr1g075640 Medtr1g076290 Medtr1g077520 Medtr1g077650 Medtr1g080460 Medtr1g082320 Medtr1g083070 Medtr1g083770 Medtr1g083830 Medtr1g084840
Medtr1g085230 Medtr1g085990 Medtr1g087290 Medtr1g088735 Medtr1g094235 Medtr1g095703 Medtr1g095970 Medtr1g098390 Medtr1g098650 Medtr1g098830 Medtr1g098980 Medtr1g099825 Medtr1g099840 Medtr1g100180 Medtr1g100647 Medtr1g102710 Medtr1g103110 Medtr1g104937 Medtr1g105545 Medtr1g105730 Medtr1g105820 Medtr1g105995 Medtr1g107400 Medtr1g108690 Medtr1g108740
Medtr1g109620 Medtr1g112590 Medtr1g112690 Medtr1g112870 Medtr1g114280 Medtr1g114650 Medtr1g115535 Medtr1g484990 Medtr1g485020 Medtr2170s0010 Medtr2g005100 Medtr2g006000 Medtr2g006120 Medtr2g007150 Medtr2g007870 Medtr2g009530 Medtr2g009690 Medtr2g009710 Medtr2g009960 Medtr2g010015 Medtr2g010070 Medtr2g010600 Medtr2g013640 Medtr2g016630 Medtr2g017850
Medtr2g018650 Medtr2g019370 Medtr2g019840 Medtr2g022360 Medtr2g023130 Medtr2g024110 Medtr2g025620 Medtr2g026680 Medtr2g027660 Medtr2g029210 Medtr2g030220 Medtr2g030600 Medtr2g032090 Medtr2g035140 Medtr2g035790 Medtr2g037535 Medtr2g037770 Medtr2g041600 Medtr2g043180 Medtr2g043470 Medtr2g045670 Medtr2g045700 Medtr2g046450 Medtr2g046650 Medtr2g047150
Medtr2g049320 Medtr2g049440 Medtr2g054175 Medtr2g054740 Medtr2g054750 Medtr2g056020 Medtr2g058470 Medtr2g058805 Medtr2g059050 Medtr2g059933 Medtr2g059937 Medtr2g060680 Medtr2g061380 Medtr2g062870 Medtr2g064440 Medtr2g064800 Medtr2g066120 Medtr2g067560 Medtr2g067900 Medtr2g070750 Medtr2g072380 Medtr2g078610 Medtr2g081100 Medtr2g081225 Medtr2g081230
Medtr2g081300 Medtr2g082590 Medtr2g083745 Medtr2g084070 Medtr2g084190 Medtr2g084825 Medtr2g086910 Medtr2g087445 Medtr2g088080 Medtr2g088360 Medtr2g096285 Medtr2g096820 Medtr2g096940 Medtr2g096970 Medtr2g097310 Medtr2g097420 Medtr2g097500 Medtr2g097540 Medtr2g097830 Medtr2g098950 Medtr2g099490 Medtr2g099520 Medtr2g099650 Medtr2g099690 Medtr2g100640
Medtr2g101960 Medtr2g102545 Medtr2g103690 Medtr2g104330 Medtr2g104340 Medtr2g435340 Medtr2g436420 Medtr2g437500 Medtr2g437680 Medtr2g450080 Medtr2g450680 Medtr2g450690 Medtr2g450790 Medtr3g006290 Medtr3g007480 Medtr3g007870 Medtr3g008250 Medtr3g008290 Medtr3g008990 Medtr3g010940 Medtr3g011355 Medtr3g012570 Medtr3g013910 Medtr3g018660 Medtr3g018865
Medtr3g019025 Medtr3g019260 Medtr3g020590 Medtr3g020640 Medtr3g022590 Medtr3g023690 Medtr3g023930 Medtr3g026820 Medtr3g027580 Medtr3g028340 Medtr3g030930 Medtr3g031110 Medtr3g031335 Medtr3g031420 Medtr3g033580 Medtr3g035990 Medtr3g041760 Medtr3g045040 Medtr3g045700 Medtr3g047175 Medtr3g048000 Medtr3g051640 Medtr3g052470 Medtr3g056160 Medtr3g056615
Medtr3g057310 Medtr3g058260 Medtr3g061040 Medtr3g062180 Medtr3g071450 Medtr3g072880 Medtr3g072883 Medtr3g074710 Medtr3g074980 Medtr3g076650 Medtr3g076880 Medtr3g078130 Medtr3g079610 Medtr3g080470 Medtr3g082340 Medtr3g082580 Medtr3g082700 Medtr3g083650 Medtr3g083920 Medtr3g084040 Medtr3g084850 Medtr3g085410 Medtr3g087360 Medtr3g087700 Medtr3g088815
Medtr3g088985 Medtr3g089900 Medtr3g090200 Medtr3g091605 Medtr3g092425 Medtr3g092550 Medtr3g092790 Medtr3g097540 Medtr3g100770 Medtr3g102580 Medtr3g103110 Medtr3g103570 Medtr3g105470 Medtr3g106000 Medtr3g108700 Medtr3g109110 Medtr3g109370 Medtr3g110090 Medtr3g111150 Medtr3g111500 Medtr3g111940 Medtr3g111950 Medtr3g112060 Medtr3g114300 Medtr3g114550
Medtr3g114620 Medtr3g115050 Medtr3g116770 Medtr3g408370 Medtr3g433510 Medtr3g434860 Medtr3g435910 Medtr3g435920 Medtr3g436330 Medtr3g437790 Medtr3g437860 Medtr3g450390 Medtr3g450420 Medtr3g450690 Medtr3g451030 Medtr3g451410 Medtr3g451530 Medtr3g452470 Medtr3g462650 Medtr3g463110 Medtr3g463590 Medtr3g464550 Medtr3g465790 Medtr3g466600 Medtr3g466630
Medtr3g491590 Medtr3g491860 Medtr4g005070 Medtr4g006730 Medtr4g008020 Medtr4g008430 Medtr4g008500 Medtr4g008820 Medtr4g011050 Medtr4g011090 Medtr4g011720 Medtr4g014680 Medtr4g016960 Medtr4g017200 Medtr4g017490 Medtr4g017500 Medtr4g018940 Medtr4g020490 Medtr4g021170 Medtr4g021760 Medtr4g026380 Medtr4g026420 Medtr4g027470 Medtr4g029490 Medtr4g031650
Medtr4g031775 Medtr4g032805 Medtr4g034850 Medtr4g036215 Medtr4g036280 Medtr4g036310 Medtr4g036505 Medtr4g036675 Medtr4g037285 Medtr4g037530 Medtr4g039510 Medtr4g039550 Medtr4g045863 Medtr4g048320 Medtr4g050255 Medtr4g051270 Medtr4g051532 Medtr4g052390 Medtr4g053210 Medtr4g053420 Medtr4g053775 Medtr4g055650 Medtr4g055820 Medtr4g056140 Medtr4g056200
Medtr4g056210 Medtr4g056430 Medtr4g057040 Medtr4g058030 Medtr4g061130 Medtr4g063180 Medtr4g063910 Medtr4g063955 Medtr4g065730 Medtr4g066630 Medtr4g068300 Medtr4g069940 Medtr4g069950 Medtr4g070010 Medtr4g070250 Medtr4g071060 Medtr4g072340 Medtr4g072560 Medtr4g073410 Medtr4g074610 Medtr4g075680 Medtr4g077470 Medtr4g077930 Medtr4g080090 Medtr4g080720
Medtr4g080750 Medtr4g081300 Medtr4g081390 Medtr4g084060 Medtr4g084570 Medtr4g084970 Medtr4g087635 Medtr4g087875 Medtr4g088270 Medtr4g088860 Medtr4g089190 Medtr4g090900 Medtr4g091290 Medtr4g093160 Medtr4g094480 Medtr4g094498 Medtr4g096890 Medtr4g098700 Medtr4g098825 Medtr4g098920 Medtr4g099160 Medtr4g100500 Medtr4g101440 Medtr4g103580 Medtr4g104410
Medtr4g104880 Medtr4g105020 Medtr4g105570 Medtr4g105740 Medtr4g107280 Medtr4g108750 Medtr4g109020 Medtr4g109520 Medtr4g109530 Medtr4g109540 Medtr4g109640 Medtr4g109750 Medtr4g110090 Medtr4g110170 Medtr4g111700 Medtr4g111710 Medtr4g111750 Medtr4g113810 Medtr4g113990 Medtr4g115580 Medtr4g116840 Medtr4g116880 Medtr4g117890 Medtr4g118750 Medtr4g119840
Medtr4g119850 Medtr4g120020 Medtr4g121590 Medtr4g122200 Medtr4g122840 Medtr4g123990 Medtr4g124000 Medtr4g125300 Medtr4g126130 Medtr4g126920 Medtr4g130640 Medtr4g131390 Medtr4g132450 Medtr4g133170 Medtr4g133790 Medtr4g415060 Medtr4g461050 Medtr5g005570 Medtr5g006060 Medtr5g006240 Medtr5g007040 Medtr5g007810 Medtr5g009290 Medtr5g010110 Medtr5g010770
Medtr5g012810 Medtr5g013420 Medtr5g015090 Medtr5g015640 Medtr5g016790 Medtr5g016810 Medtr5g017490 Medtr5g019070 Medtr5g020600 Medtr5g020745 Medtr5g021130 Medtr5g022850 Medtr5g023170 Medtr5g023180 Medtr5g025690 Medtr5g025700 Medtr5g026000 Medtr5g027770 Medtr5g027960 Medtr5g028190 Medtr5g028560 Medtr5g030470 Medtr5g030710 Medtr5g031400 Medtr5g031500
Medtr5g032260 Medtr5g032710 Medtr5g032760 Medtr5g033220 Medtr5g034890 Medtr5g034955 Medtr5g036750 Medtr5g037030 Medtr5g037040 Medtr5g037700 Medtr5g038410 Medtr5g039800 Medtr5g040810 Medtr5g041380 Medtr5g041400 Medtr5g041530 Medtr5g042750 Medtr5g043450 Medtr5g045200 Medtr5g046350 Medtr5g046610 Medtr5g052190 Medtr5g052210 Medtr5g053850 Medtr5g055918
Medtr5g056140 Medtr5g056700 Medtr5g057640 Medtr5g057715 Medtr5g059475 Medtr5g059563 Medtr5g059573 Medtr5g062340 Medtr5g062370 Medtr5g063950 Medtr5g064400 Medtr5g065700 Medtr5g065910 Medtr5g066610 Medtr5g066910 Medtr5g067910 Medtr5g068100 Medtr5g068140 Medtr5g068570 Medtr5g070130 Medtr5g070140 Medtr5g070870 Medtr5g071215 Medtr5g072060 Medtr5g072320
Medtr5g072475 Medtr5g072990 Medtr5g073235 Medtr5g073310 Medtr5g073480 Medtr5g073660 Medtr5g074790 Medtr5g074800 Medtr5g075580 Medtr5g075610 Medtr5g076150 Medtr5g080860 Medtr5g081960 Medtr5g082250 Medtr5g082740 Medtr5g083330 Medtr5g083740 Medtr5g083940 Medtr5g084070 Medtr5g084310 Medtr5g085300 Medtr5g085650 Medtr5g085980 Medtr5g086770 Medtr5g087510
Medtr5g088060 Medtr5g090420 Medtr5g090650 Medtr5g091220 Medtr5g091830 Medtr5g092815 Medtr5g093750 Medtr5g095530 Medtr5g095970 Medtr5g097660 Medtr5g097730 Medtr5g098730 Medtr5g488160 Medtr6g004420 Medtr6g004790 Medtr6g004970 Medtr6g007160 Medtr6g007530 Medtr6g007660 Medtr6g008210 Medtr6g008500 Medtr6g008900 Medtr6g011330 Medtr6g011460 Medtr6g011530
Medtr6g013050 Medtr6g015220 Medtr6g015585 Medtr6g015760 Medtr6g016410 Medtr6g016470 Medtr6g016760 Medtr6g017215 Medtr6g018400 Medtr6g018420 Medtr6g018560 Medtr6g018570 Medtr6g018600 Medtr6g023930 Medtr6g024120 Medtr6g024165 Medtr6g024410 Medtr6g025090 Medtr6g025270 Medtr6g027000 Medtr6g027010 Medtr6g027280 Medtr6g027790 Medtr6g033000 Medtr6g033085
Medtr6g033415 Medtr6g033715 Medtr6g033840 Medtr6g033890 Medtr6g034485 Medtr6g035385 Medtr6g036520 Medtr6g037030 Medtr6g037870 Medtr6g038430 Medtr6g038570 Medtr6g039100 Medtr6g039460 Medtr6g042420 Medtr6g043810 Medtr6g044572 Medtr6g049090 Medtr6g049130 Medtr6g053620 Medtr6g055157 Medtr6g055980 Medtr6g060440 Medtr6g060673 Medtr6g061150 Medtr6g061270
Medtr6g061690 Medtr6g065530 Medtr6g071410 Medtr6g072955 Medtr6g073050 Medtr6g075410 Medtr6g078200 Medtr6g078860 Medtr6g078930 Medtr6g081030 Medtr6g082400 Medtr6g082890 Medtr6g084370 Medtr6g087190 Medtr6g087720 Medtr6g087770 Medtr6g088670 Medtr6g090520 Medtr6g091690 Medtr6g092740 Medtr6g093010 Medtr6g461770 Medtr6g471190 Medtr6g478220 Medtr6g488210
Medtr7g005400 Medtr7g005620 Medtr7g005950 Medtr7g006175 Medtr7g006450 Medtr7g007560 Medtr7g007620 Medtr7g007830 Medtr7g007940 Medtr7g008060 Medtr7g009330 Medtr7g009560 Medtr7g010290 Medtr7g010690 Medtr7g011280 Medtr7g011710 Medtr7g012800 Medtr7g013350 Medtr7g014600 Medtr7g015780 Medtr7g016010 Medtr7g016545 Medtr7g017080 Medtr7g017090 Medtr7g017370
Medtr7g017780 Medtr7g018880 Medtr7g023280 Medtr7g023330 Medtr7g023760 Medtr7g023910 Medtr7g024120 Medtr7g024290 Medtr7g026080 Medtr7g026260 Medtr7g026990 Medtr7g028120 Medtr7g028940 Medtr7g032380 Medtr7g032505 Medtr7g033360 Medtr7g034315 Medtr7g034450 Medtr7g035055 Medtr7g039240 Medtr7g039690 Medtr7g044880 Medtr7g044980 Medtr7g052170 Medtr7g053100
Medtr7g055877 Medtr7g056097 Medtr7g056447 Medtr7g056530 Medtr7g056703 Medtr7g058370 Medtr7g058930 Medtr7g060470 Medtr7g061090 Medtr7g062560 Medtr7g063000 Medtr7g064000 Medtr7g067880 Medtr7g069410 Medtr7g069550 Medtr7g070440 Medtr7g070780 Medtr7g071010 Medtr7g071585 Medtr7g073370 Medtr7g073550 Medtr7g073560 Medtr7g073600 Medtr7g073610 Medtr7g073620
Medtr7g074050 Medtr7g074290 Medtr7g074630 Medtr7g074785 Medtr7g074820 Medtr7g076130 Medtr7g076960 Medtr7g077250 Medtr7g077350 Medtr7g078270 Medtr7g079940 Medtr7g080270 Medtr7g082310 Medtr7g082490 Medtr7g082830 Medtr7g083930 Medtr7g085850 Medtr7g087900 Medtr7g088370 Medtr7g089440 Medtr7g089670 Medtr7g090200 Medtr7g090570 Medtr7g091520 Medtr7g091550
Medtr7g091660 Medtr7g093620 Medtr7g094130 Medtr7g095680 Medtr7g095830 Medtr7g096420 Medtr7g098180 Medtr7g098190 Medtr7g098210 Medtr7g098560 Medtr7g098750 Medtr7g098860 Medtr7g099160 Medtr7g100335 Medtr7g100870 Medtr7g101340 Medtr7g101780 Medtr7g102310 Medtr7g102850 Medtr7g103580 Medtr7g104460 Medtr7g105910 Medtr7g106000 Medtr7g108845 Medtr7g108855
Medtr7g110920 Medtr7g115310 Medtr7g117355 Medtr7g407090 Medtr7g407170 Medtr7g445390 Medtr7g451350 Medtr8g005870 Medtr8g006280 Medtr8g006290 Medtr8g006420 Medtr8g006710 Medtr8g007000 Medtr8g010030 Medtr8g010310 Medtr8g011100 Medtr8g011780 Medtr8g012160 Medtr8g012420 Medtr8g012755 Medtr8g012930 Medtr8g014920 Medtr8g015490 Medtr8g015500 Medtr8g017020
Medtr8g017570 Medtr8g019470 Medtr8g020480 Medtr8g022820 Medtr8g027385 Medtr8g027450 Medtr8g028685 Medtr8g031420 Medtr8g031430 Medtr8g031940 Medtr8g033250 Medtr8g036880 Medtr8g039470 Medtr8g039850 Medtr8g040560 Medtr8g040780 Medtr8g041270 Medtr8g041950 Medtr8g046440 Medtr8g056090 Medtr8g056710 Medtr8g059570 Medtr8g063220 Medtr8g063280 Medtr8g063960
Medtr8g064370 Medtr8g064490 Medtr8g064930 Medtr8g064940 Medtr8g065050 Medtr8g066240 Medtr8g066510 Medtr8g067930 Medtr8g067990 Medtr8g069985 Medtr8g072100 Medtr8g074030 Medtr8g074970 Medtr8g077300 Medtr8g077790 Medtr8g079482 Medtr8g080170 Medtr8g080990 Medtr8g085230 Medtr8g090165 Medtr8g090180 Medtr8g091275 Medtr8g092390 Medtr8g095235 Medtr8g099605
Medtr8g102050 Medtr8g104920 Medtr8g106395 Medtr8g465570 Medtr8g465580 Medtr8g468130 Medtr8g468920 Medtr8g468990 Medtr8g471140

Regulon: Medtr2g086880 targets
